Nicotinate and nicotinamide metabolism - Enterococcus devriesei
KEGG pathway ede00760
Organism: Enterococcus devriesei (Prokaryotes > Bacteria > Bacilli > Enterococcus)
Genes are placed on KEGG's reference pathway by orthology. The organism may not use every step.
Only part of this genome's gene assignments is listed here.
Class: Metabolism > Metabolism of cofactors and vitamins

Reactions
* Nicotinate D-ribonucleotide <=> Deamino-NAD+. ATP + Nicotinate D-ribonucleotide <=> Diphosphate + Deamino-NAD+ (R03005, EC 2.7.7.18). Catalysed by nicotinate-nucleotide adenylyltransferase: AAEO79_08515.
* Deamino-NAD+ => NAD+. ATP + Deamino-NAD+ + Ammonia <=> AMP + Diphosphate + NAD+ (R00189, EC 6.3.1.5). Catalysed by NAD+ synthase: nadE (AAEO79_09785).
* Succinate semialdehyde => Succinate. Succinate semialdehyde + NAD+ + H2O <=> Succinate + NADH + H+ (R00713, EC 1.2.1.16). Catalysed by succinate-semialdehyde dehydrogenase / glutarate-semialdehyde dehydrogenase: AAEO79_11080.
* Succinate semialdehyde => Succinate. Succinate semialdehyde + NADP+ + H2O <=> Succinate + NADPH + H+ (R00714, EC 1.2.1.16, 1.2.1.79). Catalysed by succinate-semialdehyde dehydrogenase / glutarate-semialdehyde dehydrogenase: AAEO79_11080.
* Nicotinate D-ribonucleotide <=> Nicotinate. Nicotinate D-ribonucleotide + Diphosphate + ADP + Orthophosphate <=> Nicotinate + 5-Phospho-alpha-D-ribose 1-diphosphate + ATP + H2O + H+ (R01724, EC 6.3.4.21). Catalysed by nicotinate phosphoribosyltransferase: AAEO79_09790.
* Nicotinate D-ribonucleoside <=> Nicotinate. Nicotinate D-ribonucleoside + Orthophosphate <=> Nicotinate + alpha-D-Ribose 1-phosphate + H+ (R02295, EC 2.4.2.1). Catalysed by purine-nucleoside phosphorylase: AAEO79_11995; purine-nucleoside phosphorylase: deoD (AAEO79_11990).
* Nicotinamide D-ribonucleotide <=> NAD+. ATP + Nicotinamide D-ribonucleotide <=> Diphosphate + NAD+ (R00137, EC 2.7.7.18). Catalysed by nicotinate-nucleotide adenylyltransferase: AAEO79_08515.
* NAD+ => NADP+. ATP + NAD+ <=> ADP + NADP+ (R00104, EC 2.7.1.23). Catalysed by NAD+ kinase: AAEO79_03840.
* NAD+ => Nicotinamide. NAD+ + Histone N6-acetyl-L-lysine + H2O <=> Nicotinamide + Histone-L-lysine + O-Acetyl-ADP-ribose + H+ (R10633, EC 2.3.1.286). Catalysed by NAD-dependent protein deacetylase/lipoamidase: AAEO79_00625.
* NAD+ => Nicotinamide. NAD+ + Protein N6-acetyl-L-lysine + H2O <=> Nicotinamide + Protein lysine + O-Acetyl-ADP-ribose + H+ (R10634, EC 2.3.1.286). Catalysed by NAD-dependent protein deacetylase/lipoamidase: AAEO79_00625.
* Nicotinamide-beta-riboside <=> Nicotinamide. Nicotinamide-beta-riboside + Orthophosphate <=> Nicotinamide + alpha-D-Ribose 1-phosphate (R02294, EC 2.4.2.1). Catalysed by purine-nucleoside phosphorylase: AAEO79_11995; purine-nucleoside phosphorylase: deoD.
